# Cellular respiration > oxidative phosphorylation > NADH dehydrogenase complex > module N (electron input) > component NQO1

Organism: Vanilla planifolia
Source: MapMan bin assignment (PLAZA 5.0)

Genes assigned to this bin (1):
- HPP92_000985

Identifier: 2.4.1.1.1
Parent bin: Cellular respiration > oxidative phosphorylation > NADH dehydrogenase complex > module N (electron input)
